A KEGG organism pathway
Organism: Leptotrichia rugosa (Prokaryotes > Bacteria > Fusobacteriota > Leptotrichia)
The steps and any description are KEGG's general ones. This genome's genes are matched to them by orthology.
Only part of this genome's gene assignments is listed here.

## Genes
metH (AB8B22_05900): 5-methyltetrahydrofolate--homocysteine methyltransferase [K00548; EC 2.1.1.13]
thyA (AB8B22_04525): thymidylate synthase [K00560; EC 2.1.1.45]
glyA (AB8B22_03910): glycine hydroxymethyltransferase [K00600; EC 2.1.2.1]

The pathway described above: Folate transport and metabolism - Leptotrichia rugosa
KEGG pathway lrug04981
Class: Organismal Systems > Digestive system
